Organism: Solanum tuberosum
Source: MapMan bin assignment (Mercator4 v7, UniTato)

Subgroup 1 (5):
- Soltu.DM.01G015090
- Soltu.DM.02G011600
- Soltu.DM.03G035550
- Soltu.DM.06G030400
- Soltu.DM.11G023190

2 (3):
Soltu.DM.12G026300 Soltu.DM.12G026310 Soltu.DM.07G013010

3 (1):
Soltu.DM.01G029950

Factor *(RbcX) (4):
- Soltu.DM.02G020570
- Soltu.DM.11G019990
- LOC102580857 (uncharacterized LOC102580857)
- Soltu.DM.01G027450

Factor *(RAF1) (1):
- Soltu.DM.11G007930

Factor *(RAF2) (1):
Soltu.DM.03G013820

Factor *(BSD2) (1):
- Soltu.DM.12G026540

MapMan bin: Photosynthesis > calvin cycle > ribulose-1,5-bisphosphat carboxylase/oxygenase (RuBisCo) activity > RuBisCo assembly
Identifier: 1.2.1.2
Parent bin: Photosynthesis > calvin cycle > ribulose-1,5-bisphosphat carboxylase/oxygenase (RuBisCo) activity
Child terms with annotated genes: 1 > 2 > 1 > 2 > 1 (5); 1 > 2 > 1 > 2 > 2 (3); 1 > 2 > 1 > 2 > 3 (1); Photosynthesis > calvin cycle > ribulose-1,5-bisphosphat carboxylase/oxygenase (RuBisCo) activity > RuBisCo assembly > assembly factor *(RbcX) (4); Photosynthesis > calvin cycle > ribulose-1,5-bisphosphat carboxylase/oxygenase (RuBisCo) activity > RuBisCo assembly > assembly factor *(RAF1) (1); Photosynthesis > calvin cycle > ribulose-1,5-bisphosphat carboxylase/oxygenase (RuBisCo) activity > RuBisCo assembly > assembly factor *(RAF2) (1); Photosynthesis > calvin cycle > ribulose-1,5-bisphosphat carboxylase/oxygenase (RuBisCo) activity > RuBisCo assembly > assembly factor *(BSD2) (1)
